Lipoprotein biosynthesis (signal peptide cleavage) in Insolitispirillum peregrinum

Class: Protein modification. Proteins placed by automatic annotation (unreviewed entries).

Other members. Genes: lspA (SAMN05421779_10735, A0A1N7PKB4)
